Enterococcus faecalis L9
========================

Carbohydrate-active enzymes of this genome, by CAZy family (locus or protein name [GenBank protein]).
Taxonomy ID: 1351
Lineage: cellular organisms; Bacteria; Bacillati; Bacillota; Bacilli; Lactobacillales; Enterococcaceae; Enterococcus
Glycoside Hydrolases (GH) in 50 proteins; GlycosylTransferases (GT) in 24 proteins; Polysaccharide Lyases (PL) in 1 proteins; Carbohydrate Esterases (CE) in 3 proteins; Auxiliary Activitys (AA) in 1 proteins; Carbohydrate-Binding Modules (CBM) in 6 proteins

GH1 (7): BMT03_05110 [APC55621.1]; BMT03_01235 [APC54907.1]; BMT03_06560 [APC55889.1]; BMT03_03950 [APC55419.1]; BMT03_01330 [APC54925.1]; BMT03_10115 [APC56564.1]; BMT03_01230 [APC54906.1]
GH2 (1): BMT03_10660 [APC56672.2]
GH3 (1): BMT03_05085 [APC55617.1]
GH4 (1): BMT03_05985 [APC55780.1]
GH13 (3): BMT03_05675 [APC55723.1]; BMT03_05670 [APC55722.1]; BMT03_06540 [APC55886.1]
GH18 (2): BMT03_01410 [APC54939.1]; BMT03_11145 [APC56765.1]
GH18+GH20 (1): BMT03_00555 [APC54800.1]
GH23 (3): BMT03_06145 [APC55809.1]; BMT03_13555 [QTO65514.1]; BMT03_13745 [QTO65550.1]
GH25 (1): BMT03_08775 [APC56306.1]
GH25+CBM50+CBM50 (1): BMT03_08190 [APC56200.1]
GH31+CBM32 (1): BMT03_07575 [APC56084.1]
GH32 (1): BMT03_06545 [APC57196.1]
GH35 (2): BMT03_07490 [APC56068.2]; BMT03_02850 [APC55213.1]
GH38 (1): BMT03_07030 [APC55979.1]
GH63 (1): BMT03_00310 [APC54755.1]
GH65 (2): BMT03_03570 [APC55348.1]; BMT03_12405 [APC56999.1]
GH73 (4): BMT03_09175 [APC56381.1]; BMT03_01000 [APC54889.1]; BMT03_10260 [APC56593.1]; BMT03_07570 [APC56083.1]
GH73+CBM50 (1): BMT03_06455 [APC55869.1]
GH73+CBM50+CBM50+CBM50+CBM50+CBM50+CBM50 (1): BMT03_02775 [APC55199.1]
GH88 (2): BMT03_02845 [APC55212.1]; BMT03_09065 [APC56361.1]
GH92 (1): BMT03_08970 [APC56343.1]
GH94 (1): BMT03_05090 [APC55618.1]
GH101 (1): BMT03_07465 [APC56063.1]
GH125 (1): BMT03_07035 [APC55980.1]
GH126 (1): BMT03_03195 [APC55277.1]
GH136 (1): BMT03_09035 [APC56356.1]
GH154 (2): BMT03_09070 [APC56362.1]; BMT03_02835 [APC55210.1]
GH170 (3): BMT03_09515 [APC56446.1]; BMT03_06220 [APC55824.1]; BMT03_02965 [APC55233.1]
GT2 (10): BMT03_08860 [APC56323.1]; BMT03_08835 [APC56318.1]; BMT03_08810 [APC56313.1]; BMT03_08760 [APC56304.1]; BMT03_03210 [APC55280.1]; BMT03_11380 [APC56806.1]; BMT03_09660 [APC56475.1]; BMT03_08870 [APC56325.2]; BMT03_02790 [APC55202.1]; BMT03_08785 [APC56308.1]
GT2+GT2 (1): BMT03_08805 [APC56312.1]
GT4 (2): BMT03_11275 [APC56791.1]; BMT03_11270 [APC56790.1]
GT8 (2): BMT03_07520 [APC56074.1]; BMT03_07515 [APC56073.1]
GT28 (1): BMT03_03825 [APC57169.1]
GT51 (3): BMT03_04660 [APC55534.1]; BMT03_07190 [APC56010.1]; BMT03_02170 [APC55081.1]
GT119 (4): BMT03_09620 [APC56467.1]; BMT03_05385 [APC55673.1]; BMT03_09800 [APC56503.1]; BMT03_05390 [APC55674.1]
GTnc (1): BMT03_08865 [APC56324.1]
PL8 (1): BMT03_02875 [APC55217.1]
CE4 (1): BMT03_07730 [APC56114.1]
CE7 (1): BMT03_05075 [APC55615.1]
CE9 (1): BMT03_05480 [APC55688.1]
AA10 (1): BMT03_01415 [APC54940.1]
CBM34+GH13 (1): BMT03_05665 [APC55721.1]
CBM50 (1): BMT03_01750 [APC55003.1]